Dimethylallyl diphosphate biosynthesis in Dokdonella fugitiva

Class: Isoprenoid biosynthesis. Proteins placed by automatic annotation (unreviewed entries).

Sub-pathway: dimethylallyl diphosphate from (2E)-4-hydroxy-3-methylbutenyl diphosphate
Step 1 of 1: 4-hydroxy-3-methylbut-2-enyl diphosphate reductase (EC 1.17.7.4). Genes: ispH (EV148_102225, A0A4R2ICK5), ispH (FHW12_002226, A0A839F1T9)
  dimethylallyl diphosphate + 2 oxidized [2Fe-2S]-[ferredoxin] + H2O = (2E)-4-hydroxy-3-methylbut-2-enyl diphosphate + 2 reduced [2Fe-2S]-[ferredoxin] + 2 H(+) [RHEA:24825]
  isopentenyl diphosphate + 2 oxidized [2Fe-2S]-[ferredoxin] + H2O = (2E)-4-hydroxy-3-methylbut-2-enyl diphosphate + 2 reduced [2Fe-2S]-[ferredoxin] + 2 H(+) [RHEA:24488]
